One subsystem of EMBL GEMs Acidocella facilis ATCC 35904, a genome-scale metabolic model of Acidocella facilis ATCC 35904: 10 reactions and 11 genes.
The model file names no subsystems; reactions are grouped by the subsystem or pathway that their identifiers have in BiGG, VMH, KEGG or MetaCyc, so a group may be only a fragment of its pathway.

1. Adenosylhomocysteinase, EC 3.3.1.1
   S-Adenosyl-L-homocysteine + H2O <-> Adenosine + L-Homocysteine  (cytosol)
   Genes: WP_026439026.1

2. Methionine synthase, EC 2.1.1.13
   5-Methyltetrahydrofolate + L-Homocysteine -> H+ + L-Methionine + 5,6,7,8-Tetrahydrofolate  (cytosol)
   Genes: WP_026439549.1

3. Methionine adenosyltransferase, EC 2.5.1.6
   ATP + H2O + L-Methionine -> S-Adenosyl-L-methionine + Phosphate + Diphosphate  (cytosol)
   Genes: WP_008493429.1

4. Methionine oxidation (spontaneous)
   Hydrogen peroxide + L-Methionine -> H2O + L-Methionine Sulfoxide  (cytosol)
   Genes: none (spontaneous)

5. L-methionine-S-oxide reductase, EC 1.8.4.14
   L-Methionine Sulfoxide + Reduced thioredoxin -> H2O + L-Methionine + Oxidized thioredoxin  (cytosol)
   Genes: WP_026438777.1 or (WP_026438777.1 and WP_026439682.1) or (WP_026438777.1 and WP_035179512.1)

6. Methionine oxidation 2 (spontaneous)
   Hydrogen peroxide + L-Methionine -> H2O + L-methionine-R-sulfoxide  (cytosol)
   Genes: none (spontaneous)

7. L-methionine-R-sulfoxide reductase, EC 1.8.4.14
   L-methionine-R-sulfoxide + Reduced thioredoxin -> H2O + L-Methionine + Oxidized thioredoxin  (cytosol)
   Genes: WP_008494003.1 or WP_026438777.1 or (WP_008494003.1 and WP_026439682.1) or (WP_008494003.1 and WP_035179512.1) or (WP_026438884.1 and WP_026439682.1) or (WP_026438884.1 and WP_035179512.1)

8. Homoserine O trans acetylase, EC 2.3.1.31
   Acetyl-CoA + L-Homoserine <-> CoA + O Acetyl L homoserine  (cytosol)
   Genes: WP_026440330.1 or (WP_026440330.1 and WP_026440331.1)

9. Metb1, EC 2.5.1.48
   L-Cysteine + O Acetyl L homoserine -> Acetate + L-Cystathionine + H+  (cytosol)

10. Cystathionine b-lyase, EC 4.4.1.8
   L-Cystathionine + H2O -> L-Homocysteine + Ammonium + Pyruvate  (cytosol)
   Genes: WP_026440151.1

Genes: WP_026439026.1, WP_026440151.1, WP_026440330.1, WP_026440331.1, WP_008493429.1, WP_026439549.1, WP_026438777.1, WP_026439682.1, WP_035179512.1, WP_008494003.1, WP_026438884.1

Subsystem: Methionine Metabolism